Nucleotide Salvage Pathway in Dactylococcopsis salina PCC 8305
Subsystem of EMBL GEMs Dactylococcopsis salina PCC 8305, a genome-scale metabolic model of Dactylococcopsis salina PCC 8305. It holds 72 reactions and 34 genes.
The model file names no subsystems; reactions are grouped by the subsystem or pathway that their identifiers have in BiGG, VMH, KEGG or MetaCyc, so a group may be only a fragment of its pathway.

- AMP + ATP <-> 2 ADP in the cytosol. Adenylate kinase (EC 2.7.4.3), encoded by WP_015231122.1.
- AMP + GTP <-> ADP + GDP in the cytosol. Adentylate kinase (GTP) (EC 2.7.4.4), encoded by WP_015231122.1.
- ATP -> CAMP + Diphosphate in the cytosol. Adenylate cyclase (EC 4.6.1.1), encoded by WP_015229184.1.
- CAMP + H2O -> AMP + H+ in the cytosol. 3',5'-cyclic-nucleotide phosphodiesterase (EC 3.1.4.53), encoded by WP_015228563.1.
- ATP + H+ + H2O -> ITP + Ammonium in the cytosol. ATP amine hydrolysis (spontaneous) (EC 3.5.4.18), spontaneous (no gene).
- AMP + ITP <-> ADP + IDP in the cytosol. Adentylate kinase (ITP), encoded by WP_015231122.1.
- H2O + ITP -> H+ + IDP + Phosphate in the cytosol. Nucleoside-triphosphatase (ITP) (EC 3.6.1.5), encoded by WP_015228009.1.
- H2O + ITP -> H+ + IMP + Diphosphate in the cytosol. Nucleoside triphosphate pyrophosphorylase (itp) (EC 3.6.1.8), encoded by WP_015230665.1.
- H2O + IMP -> Inosine + Phosphate in the cytosol. 5'-nucleotidase (IMP) (EC 3.1.3.5), no gene assigned.
- ATP + Inosine -> ADP + H+ + IMP in the cytosol. Insosine kinase (EC 2.7.1.73), encoded by WP_015229250.1.
- Cytosine + H+ + H2O -> Ammonium + Uracil in the cytosol. Cytosine deaminase (EC 3.5.4.1), encoded by WP_015230732.1 or WP_015231094.1.
- Deoxyuridine + Phosphate <-> 2-Deoxy-D-ribose 1-phosphate + Uracil in the cytosol. Deoxyuridine phosphorylase (EC 2.4.2.4), no gene assigned.
- Deoxyadenosine + Phosphate <-> 2-Deoxy-D-ribose 1-phosphate + Adenine in the cytosol. Purine-nucleoside phosphorylase (Deoxyadenosine) (EC 2.4.2.1), no gene assigned.
- Deoxyguanosine + Phosphate <-> 2-Deoxy-D-ribose 1-phosphate + Guanine in the cytosol. Purine-nucleoside phosphorylase (Deoxyguanosine) (EC 2.4.2.4), no gene assigned.
- Phosphate + Thymidine <-> 2-Deoxy-D-ribose 1-phosphate + Thymine in the cytosol. Thymidine phosphorylase (EC 2.4.2.4), no gene assigned.
- Guanine + 5-Phospho-alpha-D-ribose 1-diphosphate -> GMP + Diphosphate in the cytosol. Guanine phosphoribosyltransferase (EC 2.4.2.8), encoded by WP_015230805.1.
- ATP + GMP <-> ADP + GDP in the cytosol. Guanylate kinase (GMP:ATP) (EC 2.7.4.8), encoded by WP_015230141.1.
- GMP + H2O -> Guanosine + Phosphate in the cytosol. 5'-nucleotidase (GMP) (EC 3.1.3.5), encoded by WP_015230410.1.
- ATP + Guanosine -> ADP + GMP + H+ in the cytosol. Guanosine kinase (EC 2.7.1.73), encoded by WP_015229250.1.
- Adenine + 5-Phospho-alpha-D-ribose 1-diphosphate -> AMP + Diphosphate in the cytosol. Adenine phosphoribosyltransferase (EC 2.4.2.8), encoded by WP_015228785.1.
- 5-Phospho-alpha-D-ribose 1-diphosphate + Uracil -> Diphosphate + UMP in the cytosol. Uracil phosphoribosyltransferase (EC 2.4.2.9), encoded by WP_015228344.1 or WP_015228730.1.
- ATP + UMP <-> ADP + UDP in the cytosol. UMP kinase (EC 2.7.4.4), encoded by WP_015228668.1 or WP_015229978.1.
- ATP + CMP <-> ADP + CDP in the cytosol. Cytidylate kinase (CMP) (EC 2.7.4.25), encoded by WP_015228668.1 or WP_015229978.1.
- ATP + CDP <-> ADP + CTP in the cytosol. Nucleoside-diphosphate kinase (ATP:CDP) (EC 2.7.4.6), encoded by WP_015228435.1.
- CTP + H2O -> CDP + H+ + Phosphate in the cytosol. Nucleoside-triphosphatase (CTP) (EC 3.6.1.5), encoded by WP_015228009.1.
- CDP + H+ + Phosphoenolpyruvate -> CTP + Pyruvate in the cytosol. Pyruvate kinase(4) (EC 2.7.1.40), encoded by WP_015229609.1.
- CTP + H2O -> CMP + H+ + Diphosphate in the cytosol. Nucleoside triphosphate pyrophosphorylase (ctp) (EC 3.6.1.8), encoded by WP_015229001.1.
- CTP + Reduced thioredoxin -> DCTP + H2O + Oxidized thioredoxin in the cytosol. Ribonucleoside triphosphate reductase  CTP (EC 1.17.4.2), encoded by WP_015229410.1.
- ATP + DCDP <-> ADP + DCTP in the cytosol. Nucleoside-diphosphate kinase (ATP:dCDP) (EC 2.7.4.6), encoded by WP_015228435.1.
- CDP + Reduced thioredoxin -> DCDP + H2O + Oxidized thioredoxin in the cytosol. Ribonucleoside-diphosphate reductase (CDP) (EC 1.17.4.1), encoded by WP_015229410.1.
- ATP + DCMP <-> ADP + DCDP in the cytosol. Cytidylate kinase (dCMP) (EC 2.7.4.25), encoded by WP_015228668.1.
- ATP + DAMP <-> ADP + DADP in the cytosol. Deoxyadenylate kinase (EC 2.7.4.3), encoded by WP_015228897.1 or WP_015231122.1.
- ATP + DADP <-> ADP + DATP in the cytosol. Nucleoside-diphosphate kinase (ATP:dADP) (EC 2.7.4.6), encoded by WP_015228435.1.
- 2 GTP -> 2 Diphosphate + Cyclic diguanosine monophosphate in the cytosol. Diguanylate cyclase, encoded by WP_015227897.1 or WP_015228024.1 or WP_015228444.1 or WP_015229390.1 or WP_015229623.1 or WP_041235349.1.
- ATP + DTMP <-> ADP + DTDP in the cytosol. DTMP kinase (EC 2.7.4.9), encoded by WP_041235328.1.
- ATP + DTDP <-> ADP + DTTP in the cytosol. Nucleoside-diphosphate kinase (ATP:dTDP) (EC 2.7.4.6), encoded by WP_015228435.1.
- GTP + 2 H2O -> GMP + 2 H+ + 2 Phosphate in the cytosol. GTP diphosphohydrolase (EC 3.6.1.5), encoded by WP_015228257.1.
- GTP + H+ + H2O -> Ammonium + XTP in the cytosol. GTP amine hydrolysis (spontaneous), spontaneous (no gene).
- H2O + XTP -> H+ + Diphosphate + Xanthosine 5'-phosphate in the cytosol. Nucleoside triphosphate pyrophosphorylase (xtp) (EC 3.6.1.66), encoded by WP_015230665.1.
- GTP -> 3',5'-Cyclic GMP + Diphosphate in the cytosol. Guanylate cyclase (EC 4.6.1.2), encoded by WP_015229184.1.
- 3',5'-Cyclic GMP + H2O -> GMP + H+ in the cytosol. 3',5'-cyclic-nucleotide phosphodiesterase (EC 3.1.4.35), encoded by WP_015228563.1.
- Hypoxanthine + 5-Phospho-alpha-D-ribose 1-diphosphate -> IMP + Diphosphate in the cytosol. Hypoxanthine phosphoribosyltransferase (Hypoxanthine) (EC 2.4.2.8), encoded by WP_015230805.1.
- H2O + 5-Phosphoguanylyl(3->5)guanosine -> 2 GMP + H+ in the cytosol. Linear diguanylate phosphodiesterase, no gene assigned.
- H+ + Malonate semialdehyde + Nicotinamide adenine dinucleotide phosphate - reduced -> 3-Hydroxypropanoate + Nicotinamide adenine dinucleotide phosphate in the cytosol. Malonic semialdehyde reductase (EC 1.1.1.298), encoded by WP_015230782.1.
- ATP + GDP <-> ADP + GTP in the cytosol. Nucleoside-diphosphate kinase (ATP:GDP) (EC 2.7.4.6), encoded by WP_015228435.1.
- ATP + UDP <-> ADP + UTP in the cytosol. Nucleoside-diphosphate kinase (ATP:UDP) (EC 2.7.4.6), encoded by WP_015228435.1.
- H2O + UTP -> H+ + Diphosphate + UMP in the cytosol. Nucleoside triphosphate pyrophosphorylase (utp) (EC 3.6.1.8), encoded by WP_015229001.1.
- Reduced thioredoxin + UTP -> DUTP + H2O + Oxidized thioredoxin in the cytosol. Ribonucleoside triphosphate reductase  UTP (EC 1.17.4.2), encoded by WP_015229410.1.
- ATP + DUDP <-> ADP + DUTP in the cytosol. Nucleoside-diphosphate kinase (ATP:dUDP) (EC 2.7.4.6), encoded by WP_015228435.1.
- ATP + H+ + Nicotinate D-ribonucleotide <-> Deamino-NAD+ + Diphosphate in the cytosol. Nicotinate-nucleotide adenylyltransferase (EC 2.7.7.18), encoded by WP_015230235.1.
- DCMP + H2O -> Deoxycytidine + Phosphate in the cytosol. 5'-nucleotidase (dCMP) (EC 3.1.3.89), encoded by WP_015230410.1.
- Deoxycytidine + H+ + H2O -> Deoxyuridine + Ammonium in the cytosol. Deoxycytidine deaminase (EC 3.5.4.5), no gene assigned.
- ATP + Deoxyuridine -> ADP + DUMP + H+ in the cytosol. Deoxyuridine kinase (ATP:Deoxyuridine) (EC 2.7.1.21), no gene assigned.
- ATP + DUMP <-> ADP + DUDP in the cytosol. Uridylate kinase (dUMP) (EC 2.7.4.9), encoded by WP_015228668.1 or WP_041235328.1.
- CMP + H2O -> Cytidine + Phosphate in the cytosol. 5'-nucleotidase (CMP) (EC 3.1.3.91), encoded by WP_015228629.1 or WP_015229481.1 or WP_015230410.1.
- DTMP + H2O -> Phosphate + Thymidine in the cytosol. 5'-nucleotidase (dTMP) (EC 3.1.3.89), encoded by WP_015230410.1.
- DAMP + H2O -> Deoxyadenosine + Phosphate in the cytosol. 5'-nucleotidase (dAMP) (EC 3.1.3.89), encoded by WP_015230410.1.
- AMP + H2O -> Adenosine + Phosphate in the cytosol. 5'-nucleotidase (AMP) (EC 3.1.3.5), encoded by WP_015228629.1 or WP_015229481.1 or WP_015230410.1.
- Adenosine + ATP -> ADP + AMP + H+ in the cytosol. Adenosine kinase (EC 2.7.1.74), encoded by WP_015231122.1.
- GTP + H2O -> GDP + H+ + Phosphate in the cytosol. Nucleoside-triphosphatase (GTP) (EC 3.6.5.6), encoded by WP_015228009.1.
- GTP + H2O -> GMP + H+ + Diphosphate in the cytosol. Nucleoside triphosphate pyrophosphorylase (gtp) (EC 3.6.1.8), encoded by WP_015229001.1 or WP_015229753.1.
- H+ + Phosphoenolpyruvate + UDP -> Pyruvate + UTP in the cytosol. Pyruvate kinase(2) (EC 2.7.1.40), encoded by WP_015229609.1.
- GDP + H+ + Phosphoenolpyruvate -> GTP + Pyruvate in the cytosol. Pyruvate kinase(3) (EC 2.7.1.40), encoded by WP_015229609.1.
- ADP + Reduced thioredoxin -> DADP + H2O + Oxidized thioredoxin in the cytosol. Ribonucleoside-diphosphate reductase (ADP) (EC 1.17.4.1), encoded by WP_015229410.1.
- GDP + Reduced thioredoxin -> DGDP + H2O + Oxidized thioredoxin in the cytosol. Ribonucleoside-diphosphate reductase (GDP) (EC 1.17.4.1), encoded by WP_015229410.1.
- ATP + DGDP <-> ADP + DGTP in the cytosol. Nucleoside-diphosphate kinase (ATP:dGDP) (EC 2.7.4.6), encoded by WP_015228435.1.
- DGTP + H2O -> DGMP + H+ + Diphosphate in the cytosol. Nucleoside triphosphate pyrophosphorylase (dgtp) (EC 3.6.1.19), encoded by WP_015229753.1.
- DGMP + H2O -> Deoxyguanosine + Phosphate in the cytosol. 5'-nucleotidase (dGMP) (EC 3.1.3.89), encoded by WP_015230410.1.
- Reduced thioredoxin + UDP -> DUDP + H2O + Oxidized thioredoxin in the cytosol. Ribonucleoside-diphosphate reductase (UDP) (EC 1.17.4.1), encoded by WP_015229410.1.
- ATP + Reduced thioredoxin -> DATP + H2O + Oxidized thioredoxin in the cytosol. Ribonucleoside triphosphate reductase  ATP (EC 1.17.4.2), encoded by WP_015229410.1.
- GTP + Reduced thioredoxin -> DGTP + H2O + Oxidized thioredoxin in the cytosol. Ribonucleoside triphosphate reductase  GTP (EC 1.17.4.2), encoded by WP_015229410.1.
- 5-Phospho-alpha-D-ribose 1-diphosphate + Xanthine -> Diphosphate + Xanthosine 5'-phosphate in the cytosol. Xanthine phosphoribosyltransferase (EC 2.4.2.8), encoded by WP_015230805.1.

Genes: WP_015231122.1, WP_015229184.1, WP_015228785.1, WP_015230732.1, WP_015231094.1, WP_015228668.1, WP_015229978.1, WP_015228897.1, WP_015227897.1, WP_015228024.1, WP_015228444.1, WP_015229390.1, WP_015229623.1, WP_041235349.1, WP_041235328.1, WP_015230141.1, WP_015229250.1, WP_015228257.1, WP_015230805.1, WP_015230782.1, WP_015228435.1, WP_015230235.1, WP_015230410.1, WP_015228629.1, WP_015229481.1, WP_015228009.1, WP_015229753.1, WP_015230665.1, WP_015229001.1, WP_015228563.1, WP_015229609.1, WP_015229410.1, WP_015228344.1, WP_015228730.1